A KEGG organism pathway
Organism: Delftia sp. Cs1-4 (Prokaryotes > Bacteria > Betaproteobacteria > Delftia)
The steps and any description are KEGG's general ones. This genome's genes are matched to them by orthology.

[Reaction sequence 1 (genes listed for only part of it)]
1) L-Glutamate => 4-Aminobutanoate. Reaction R00261. No gene is listed for this step.
2) 4-Aminobutanoate <=> Succinate semialdehyde. 4-Aminobutanoate + 2-Oxoglutarate <=> Succinate semialdehyde + L-Glutamate (R01648, EC 2.6.1.19). Catalysed by 4-aminobutyrate aminotransferase: DelCs14_1566; 4-aminobutyrate aminotransferase / (S)-3-amino-2-methylpropionate transaminase / 5-aminovalerate transaminase: DelCs14_0139.
3) Succinate semialdehyde => Succinate. Succinate semialdehyde + NAD+ + H2O <=> Succinate + NADH + H+ (R00713, EC 1.2.1.16). Catalysed by succinate-semialdehyde dehydrogenase / glutarate-semialdehyde dehydrogenase: DelCs14_0102, DelCs14_0884, DelCs14_1565, DelCs14_4311. Alternatively: Succinate semialdehyde + NADP+ + H2O <=> Succinate + NADPH + H+ (R00714, EC 1.2.1.16, 1.2.1.79). Catalysed by succinate-semialdehyde dehydrogenase / glutarate-semialdehyde dehydrogenase: DelCs14_0102, DelCs14_0884, DelCs14_1565, DelCs14_4311.

[Reaction sequence 2 (genes listed for only part of it)]
1) Acetyl-CoA <=> Acetoacetyl-CoA. 2 Acetyl-CoA <=> CoA + Acetoacetyl-CoA (R00238, EC 2.3.1.9). Catalysed by acetyl-CoA C-acetyltransferase: DelCs14_0027, DelCs14_0195, DelCs14_0604, DelCs14_2207, DelCs14_3198, DelCs14_3717.
2) Acetoacetyl-CoA + Acetyl-CoA => (S)-3-Hydroxy-3-methylglutaryl-CoA. Reaction R01978. No gene is listed for this step.
3) (S)-3-Hydroxy-3-methylglutaryl-CoA => Acetoacetate + Acetyl-CoA. (S)-3-Hydroxy-3-methylglutaryl-CoA <=> Acetyl-CoA + Acetoacetate (R01360, EC 4.1.3.4). Catalysed by hydroxymethylglutaryl-CoA lyase: DelCs14_0628, DelCs14_3583, DelCs14_3774, DelCs14_3857.
4) Acetoacetate <=> (R)-3-Hydroxybutanoate. (R)-3-Hydroxybutanoate + NAD+ <=> Acetoacetate + NADH + H+ (R01361, EC 1.1.1.30). Catalysed by 3-hydroxybutyrate dehydrogenase: DelCs14_3893, DelCs14_4657, DelCs14_4990.
5) From the product of step 3: Acetoacetate => Acetone. Reaction R01366. No gene is listed for this step.

[Further reactions]
* Acetoacetate <=> Acetoacetyl-CoA. Succinyl-CoA + Acetoacetate <=> Succinate + Acetoacetyl-CoA (R00410, EC 2.8.3.5). Catalysed by 3-oxoacid CoA-transferase subunit A: DelCs14_2583; 3-oxoacid CoA-transferase subunit B: DelCs14_2584.
* Acetoacetate => Acetoacetyl-CoA. ATP + Acetoacetate + CoA <=> AMP + Diphosphate + Acetoacetyl-CoA (R01357, EC 6.2.1.16). Catalysed by acetoacetyl-CoA synthetase: DelCs14_0086.
* Succinate <=> Fumarate. Quinone + Succinate <=> Hydroquinone + Fumarate (R02164, EC 1.3.5.1). Catalysed by succinate dehydrogenase flavoprotein subunit: DelCs14_4234; succinate dehydrogenase iron-sulfur subunit: DelCs14_4235; succinate dehydrogenase cytochrome b subunit: DelCs14_4232; succinate dehydrogenase membrane anchor subunit: DelCs14_4233.
* (R)-Malate <=> Pyruvate. (R)-Malate + NAD+ <=> Pyruvate + CO2 + NADH + H+ (R00215, EC 1.1.1.83). Catalysed by tartrate dehydrogenase/decarboxylase / D-malate dehydrogenase: DelCs14_4296, DelCs14_4571.
* Pyruvate => (S)-2-Acetolactate. (S)-2-Acetolactate + CO2 <=> 2 Pyruvate (R00226, EC 2.2.1.6). Catalysed by acetolactate synthase I/II/III large subunit: DelCs14_1984, DelCs14_4363, DelCs14_5502, DelCs14_5564; acetolactate synthase I/III small subunit: DelCs14_1985.
* (R)-Acetoin <=> (R,R)-Butane-2,3-diol. (R,R)-Butane-2,3-diol + NAD+ <=> (R)-Acetoin + NADH + H+ (R02946, EC 1.1.1.4). Catalysed by (R,R)-butanediol dehydrogenase / meso-butanediol dehydrogenase / diacetyl reductase: DelCs14_3782.
* Diacetyl => (R)-Acetoin. (R)-Acetoin + NAD+ <=> Diacetyl + NADH + H+ (R02855, EC 1.1.1.303). Catalysed by (R,R)-butanediol dehydrogenase / meso-butanediol dehydrogenase / diacetyl reductase: DelCs14_3782.
* Butanoyl-CoA => Crotonoyl-CoA. Butanoyl-CoA + FAD <=> FADH2 + Crotonoyl-CoA (R01175, EC 1.3.8.1). Catalysed by butyryl-CoA dehydrogenase: DelCs14_0607.
* Crotonoyl-CoA <=> (S)-3-Hydroxybutanoyl-CoA. (S)-3-Hydroxybutanoyl-CoA <=> Crotonoyl-CoA + H2O (R03026, EC 4.2.1.150, 4.2.1.17). Catalysed by enoyl-CoA hydratase: DelCs14_5001; short-chain-enoyl-CoA hydratase: DelCs14_2525.
* (S)-3-Hydroxybutanoyl-CoA <=> Acetoacetyl-CoA. (S)-3-Hydroxybutanoyl-CoA + NAD+ <=> Acetoacetyl-CoA + NADH + H+ (R01975, EC 1.1.1.35). Catalysed by 3-hydroxyacyl-CoA dehydrogenase: DelCs14_3456, DelCs14_5119, DelCs14_5174.
* (S)-3-Hydroxybutanoyl-CoA <=> Acetoacetyl-CoA. (S)-3-Hydroxybutanoyl-CoA + NADP+ <=> Acetoacetyl-CoA + NADPH + H+ (R01976, EC 1.1.1.157). Catalysed by 3-hydroxybutyryl-CoA dehydrogenase: DelCs14_0626, DelCs14_3481, DelCs14_5318.
* (R)-3-Hydroxybutanoyl-CoA <=> Acetoacetyl-CoA. (R)-3-Hydroxybutanoyl-CoA + NADP+ <=> Acetoacetyl-CoA + NADPH + H+ (R01977, EC 1.1.1.36). Catalysed by acetoacetyl-CoA reductase: DelCs14_3197.
* (R)-3-Hydroxybutanoyl-CoA <=> Poly-beta-hydroxybutyrate. n (R)-3-Hydroxybutanoyl-CoA <=> Poly-beta-hydroxybutyrate + n CoA (R04254, EC 2.3.1.304). Catalysed by poly[(R)-3-hydroxyalkanoate] polymerase subunit PhaC: DelCs14_3199.
* Poly-beta-hydroxybutyrate <=> (R)-3-((R)-3-Hydroxybutanoyloxy)butanoate. Poly-beta-hydroxybutyrate + H2O <=> Poly[(R)-3-hydroxybutanoate]x + (R)-3-((R)-3-Hydroxybutanoyloxy)butanoate (R05118, EC 3.1.1.75). Catalysed by poly(3-hydroxybutyrate) depolymerase: DelCs14_3178.
* (R)-3-((R)-3-Hydroxybutanoyloxy)butanoate <=> (R)-3-Hydroxybutanoate. (R)-3-((R)-3-Hydroxybutanoyloxy)butanoate + H2O <=> 2 (R)-3-Hydroxybutanoate (R00048, EC 3.1.1.22). Catalysed by hydroxybutyrate-dimer hydrolase: DelCs14_4099.
* 4-Hydroxybutanoic acid <=> Succinate semialdehyde. 4-Hydroxybutanoic acid + NAD+ <=> Succinate semialdehyde + NADH + H+ (R01644, EC 1.1.1.61). Catalysed by 4-hydroxybutyrate dehydrogenase: DelCs14_3386.
* Maleic acid <=> Fumarate (R01087, EC 5.2.1.1). Catalysed by maleate isomerase: DelCs14_4786, DelCs14_5221.
* Succinyl-CoA <=> Succinate. Succinyl-CoA + Acetate <=> Acetyl-CoA + Succinate (R10343, EC 2.8.3.18). Catalysed by succinyl-CoA:acetate CoA-transferase: DelCs14_0084.
* meso-2,3-Butanediol <=> (S)-Acetoin. meso-2,3-Butanediol + NAD+ <=> (S)-Acetoin + NADH + H+ (R10504, EC 1.1.1.-). Catalysed by (R,R)-butanediol dehydrogenase / meso-butanediol dehydrogenase / diacetyl reductase: DelCs14_3782.

[Compounds on the reference map, across all species]
Pyruvate; Acetyl-CoA; L-Glutamate; 2-Oxoglutarate; Succinate; Succinyl-CoA; Fumarate; Methanol; Butanoyl-CoA; Acetoacetate; Acetone; Succinate semialdehyde; Butanoic acid; Acetoacetyl-CoA; 4-Aminobutanoate; (S)-3-Hydroxy-3-methylglutaryl-CoA; (R)-Malate; Diacetyl; (R)-Acetoin; Crotonoyl-CoA; 4-Hydroxybutanoic acid; (R)-3-Hydroxybutanoate; (S)-3-Hydroxybutanoyl-CoA; Maleic acid; Butanal; (S)-Acetoin; Propan-2-ol; Vinylacetyl-CoA; Glutaconyl-1-CoA; Butanoylphosphate; 2-Hydroxyglutarate; (R,R)-Butane-2,3-diol; (S,S)-Butane-2,3-diol; 2-Hydroxyglutaryl-CoA; (R)-3-Hydroxybutanoyl-CoA; (R)-3-((R)-3-Hydroxybutanoyloxy)butanoate; (S)-2-Acetolactate; 1-Butanol; Poly-beta-hydroxybutyrate; 3-Butynoate; 3-Butyn-1-al; 3-Butyn-1-ol; 4-Hydroxybutyryl-CoA; Methyl acetate; meso-2,3-Butanediol; Propane; Butane

This pathway is Butanoate metabolism - Delftia sp. Cs1-4.
KEGG pathway del00650
Class: Metabolism > Carbohydrate metabolism

[Related pathways]
* Glycolysis / Gluconeogenesis; Citrate cycle (TCA cycle); Alanine, aspartate and glutamate metabolism; Arginine and proline metabolism; Pyruvate metabolism; Vitamin B6 metabolism
